Protein ubiquitination in Monosiga brevicollis

Class: Protein modification. Proteins placed by automatic annotation (unreviewed entries).

Other members. Genes: MONBRDRAFT_19144 (A9UPP3), MONBRDRAFT_19326 (A9UQN9), MONBRDRAFT_31124 (A9URW6), MONBRDRAFT_15180 (A9UU68), MONBRDRAFT_18151 (A9UU88), MONBRDRAFT_6887 (A9UUJ3), MONBRDRAFT_31689 (A9UV71), MONBRDRAFT_3354 (A9UX37), MONBRDRAFT_25024 (A9UXJ6), MONBRDRAFT_26292 (A9V1Y2), MONBRDRAFT_33365 (A9V503), MONBRDRAFT_33522 (A9V5V6), MONBRDRAFT_38442 (A9V7U4), MONBRDRAFT_44244 (A9V8T2), MONBRDRAFT_29273 (A9VAL9), MONBRDRAFT_29282 (A9VAM9), MONBRDRAFT_38937 (A9VB23), MONBRDRAFT_29603 (A9VBK6), MONBRDRAFT_34443 (A9VBT4)
